One subsystem of EMBL GEMs Streptomyces noursei ATCC 11455, a genome-scale metabolic model of Streptomyces noursei ATCC 11455: 3 reactions and 1 gene.
The model file names no subsystems; reactions are grouped by the subsystem or pathway that their identifiers have in BiGG, VMH, KEGG or MetaCyc, so a group may be only a fragment of its pathway.

1. Galactose 1 phosphate uridylyltransferase, EC 2.7.7.64
   Alpha-D-Galactose 1-phosphate + H+ + UTP <=> Diphosphate + UDPgalactose  (cytosol)
   Genes: WP_067350562.1

2. Beta-glucuronidase (tryptophanyl)
   H2O + Tryptophanyl-beta-D-glucuronide => D-Glucuronate + H+ + L-Tryptophan  (cytosol)

3. Glucuronosyltransferase (tryptophanyl)
   L-Tryptophan + UDP-D-glucuronate <=> UDP + Tryptophanyl-beta-D-glucuronide  (cytosol)

Subsystem: Galactose metabolism